Pathway: Inositol phosphate metabolism - Flavobacterium flavipigmentatum
KEGG pathway ffv00562
Organism: Flavobacterium flavipigmentatum (Prokaryotes > Bacteria > Bacteroidota > Flavobacterium)
Projected from a reference pathway through KEGG orthologs, so not all of it need apply to this organism.
Class: Metabolism > Carbohydrate metabolism

Reactions:
Glycerone phosphate => D-Glyceraldehyde 3-phosphate. D-Glyceraldehyde 3-phosphate <=> Glycerone phosphate (R01015, EC 5.3.1.1). Catalysed by triosephosphate isomerase (TIM): tpiA (LNP22_12145).
Phytic acid => D-myo-Inositol 1,2,4,5,6-pentakisphosphate. Phytic acid + H2O <=> D-myo-Inositol 1,2,4,5,6-pentakisphosphate + Orthophosphate (R03371, EC 3.1.3.8). Catalysed by 3-phytase: LNP22_06685.
